Organism: Secale cereale
Source: MapMan bin assignment (PLAZA 5.0)

Genes assigned to this bin (1):
- GWHGASIY013059

MapMan bin: External stimuli response > salinity > SOS (Salt Overly Sensitive) signalling pathway > SOS3-SOS2 signalling > calcium-dependent regulatory protein (SCaBP8/CBL10)
Identifier: 26.6.1.1.3
Parent bin: External stimuli response > salinity > SOS (Salt Overly Sensitive) signalling pathway > SOS3-SOS2 signalling
